Pathway: Vancomycin resistance - Flavobacterium indicum
KEGG pathway fin01502
Organism: Flavobacterium indicum (Prokaryotes > Bacteria > Bacteroidota > Flavobacterium)
Projected from a reference pathway through KEGG orthologs, so not all of it need apply to this organism.
Class: Human Diseases > Drug resistance: antimicrobial

Vancomycin (VCM) is a glycopeptide antibiotic agent that inhibits the synthesis of peptidolgycan in the production of bacterial cell walls. It is active in most Gram-positive bacteria and acts by binding to the D-Ala-D-Ala C-terminus of pentapeptide, thus blocking the addition of subunits to the peptidoglycan backbone. The resistance to VCM was first described among enterococci in the late 1980s in Europe. Subsequently, vancomycin-resistant enteococci (VRE) have been observed in many countries. The genes encoding resistance are carried on plasmids that can tranfer themselves from cell to cell and on tranponsons that can jump from plamids to the chromosome. Up to now, at least six resistance operon types are characterized, namely VanA, VanB, VanC, VanD, VanE and VanG. The VanA and VanB operons are detected on plasmids or in the chromosome, whereas the rest are found in the chromosome. In addition, Streptomyces, which is non-pathogenic, non-glycopeptide-producing actinomycete, also shows high-level resistance to VCM. In Streptomyces, novel genes (vanK and vanJ) are characterized with no counterparts found in the resistance clusters of pathogenic bacteria. The expression of vancomycin resistance pathway is induced by the VanS-VanR two component system, and D-Ala-D-Lac or D-Ala-D-Ser dipsipeptides are formed in place of D-Ala-D-Ala dipeptide. Thus, VCM cannot bind to pentadepsipeptide[D-Lac] or pentadepsipeptide[D-Ser]. The D-Ala-D-Lac variation shows high levels of resistance to VCM, especially in VanA type, wheras the D-Ala-D-Ser variation shows low levels of resistance. The modified pepidoglycan can interact with cross-linking enzymes (PBPs), thus cell wall is successfully formed.

## Genes
* ddl (KQS_06375): D-alanine--D-alanine ligase [K01921; EC 6.3.2.4]
* mur_alr (KQS_01200): Bifunctional enzyme : Mur ligase domain protein and alanine racemase [K01798; EC 5.1.1.1, 6.3.2.10]
* murF (KQS_03165): UDP-N-acetylmuramoyl-tripeptide--D-alanyl-D-alanine ligase [K01929; EC 6.3.2.10]
* mraY (KQS_11570): Phospho-N-acetylmuramoyl-pentapeptide-transferas e [K01000; EC 2.7.8.13]
* murG (KQS_11555): Undecaprenyldiphospho-muramoylpentapeptide beta-N-acetylglucosaminyltransferase [K02563; EC 2.4.1.227]
